Porphyrin metabolism - Echinicola vietnamensis
KEGG pathway evi00860
Organism: Echinicola vietnamensis (Prokaryotes > Bacteria > Bacteroidota > Echinicola)
Projected from a reference pathway through KEGG orthologs, so not all of it need apply to this organism.
Class: Metabolism > Metabolism of cofactors and vitamins

Heme biosynthesis, plants and bacteria, glutamate => heme (module M00121, complete in this genome)
(1) L-Glutamate => L-Glutamyl-tRNA(Glu). tRNA(Glu) + L-Glutamate + ATP <=> L-Glutamyl-tRNA(Glu) + Diphosphate + AMP (R05578, EC 6.1.1.17). Catalysed by glutamyl-tRNA synthetase: Echvi_1296.
(2) L-Glutamyl-tRNA(Glu) => (S)-4-Amino-5-oxopentanoate. L-Glutamyl-tRNA(Glu) + NADPH + H+ <=> (S)-4-Amino-5-oxopentanoate + tRNA(Glu) + NADP+ (R04109, EC 1.2.1.70). Catalysed by glutamyl-tRNA reductase: Echvi_0132, Echvi_2461.
(3) (S)-4-Amino-5-oxopentanoate => 5-Aminolevulinate. 5-Aminolevulinate <=> (S)-4-Amino-5-oxopentanoate (R02272, EC 5.4.3.8). Catalysed by glutamate-1-semialdehyde 2,1-aminomutase: Echvi_0150.
(4) 5-Aminolevulinate => Porphobilinogen. 2 5-Aminolevulinate <=> Porphobilinogen + 2 H2O (R00036, EC 4.2.1.24). Catalysed by porphobilinogen synthase: Echvi_0578.
(5) Porphobilinogen => Hydroxymethylbilane. 4 Porphobilinogen + H2O <=> Hydroxymethylbilane + 4 Ammonia (R00084, EC 2.5.1.61). Catalysed by hydroxymethylbilane synthase: Echvi_1744.
(6) Hydroxymethylbilane => Uroporphyrinogen III. Hydroxymethylbilane <=> Uroporphyrinogen III + H2O (R03165, EC 4.2.1.75). Catalysed by uroporphyrinogen-III synthase: Echvi_0625.
(7) Uroporphyrinogen III => Coproporphyrinogen III. Uroporphyrinogen III <=> Coproporphyrinogen III + 4 CO2 (R03197, EC 4.1.1.37). Catalysed by uroporphyrinogen decarboxylase: Echvi_1723.
(8) Coproporphyrinogen III => Protoporphyrinogen IX. Coproporphyrinogen III + Oxygen <=> Protoporphyrinogen IX + 2 CO2 + 2 H2O (R03220, EC 1.3.3.3). Catalysed by coproporphyrinogen III oxidase: Echvi_3718. Alternatively: Coproporphyrinogen III + 2 S-Adenosyl-L-methionine <=> Protoporphyrinogen IX + 2 CO2 + 2 L-Methionine + 2 5'-Deoxyadenosine (R06895, EC 1.3.98.3). Catalysed by oxygen-independent coproporphyrinogen III oxidase: Echvi_4019.
(9) Protoporphyrinogen IX => Protoporphyrin. Protoporphyrinogen IX + 3 Acceptor <=> Protoporphyrin + 3 Reduced acceptor (R12605, EC 1.3.99.-). Catalysed by protoporphyrinogen IX oxidase: Echvi_0005.
(10) Protoporphyrin => Heme. Protoporphyrin + Fe2+ <=> Heme + 2 H+ (R00310, EC 4.98.1.1). Catalysed by protoporphyrin/coproporphyrin ferrochelatase: Echvi_0647.

Cobalamin biosynthesis, cobyrinate a,c-diamide => cobalamin (module M00122, partly present)
(1) Cob(II)yrinate a,c diamide => Adenosyl cobyrinate a,c diamide. 2 ATP + 2 Cob(II)yrinate a,c diamide + [Reduced NADPH---hemoprotein reductase] <=> 2 Triphosphate + 2 Adenosyl cobyrinate a,c diamide + [Oxidized NADPH---hemoprotein reductase] (R12184, EC 2.5.1.17). Catalysed by cob(I)alamin adenosyltransferase: Echvi_2203.
(2) Adenosyl cobyrinate a,c diamide => Adenosyl cobyrinate hexaamide. Reaction R05225. No gene is listed for this step.
(3) Adenosyl cobyrinate hexaamide => Adenosyl cobinamide. Reaction R07302. No gene is listed for this step.
(4) Adenosyl cobinamide => Adenosyl cobinamide phosphate. Adenosyl cobinamide + ATP <=> Adenosyl cobinamide phosphate + ADP (R05221, EC 2.7.1.156). Catalysed by adenosylcobinamide kinase / adenosylcobinamide-phosphate guanylyltransferase: Echvi_3757. Alternatively: Adenosyl cobinamide + GTP <=> Adenosyl cobinamide phosphate + GDP (R06558, EC 2.7.1.156). Catalysed by adenosylcobinamide kinase / adenosylcobinamide-phosphate guanylyltransferase: Echvi_3757.
(5) Adenosyl cobinamide phosphate => Adenosine-GDP-cobinamide. Adenosyl cobinamide phosphate + GTP <=> Adenosine-GDP-cobinamide + Diphosphate (R05222, EC 2.7.7.62). Catalysed by adenosylcobinamide kinase / adenosylcobinamide-phosphate guanylyltransferase: Echvi_3757.
(6) New starting compound: Dimethylbenzimidazole => N1-(5-Phospho-alpha-D-ribosyl)-5,6-dimethylbenzimidazole. Nicotinate D-ribonucleotide + Dimethylbenzimidazole <=> Nicotinate + N1-(5-Phospho-alpha-D-ribosyl)-5,6-dimethylbenzimidazole + H+ (R04148, EC 2.4.2.21). Catalysed by nicotinate-nucleotide--dimethylbenzimidazole phosphoribosyltransferase: Echvi_3759.
(7) N1-(5-Phospho-alpha-D-ribosyl)-5,6-dimethylbenzimidazole => alpha-Ribazole. N1-(5-Phospho-alpha-D-ribosyl)-5,6-dimethylbenzimidazole + H2O <=> alpha-Ribazole + Orthophosphate (R04594, EC 3.1.3.73). Catalysed by alpha-ribazole phosphatase: Echvi_3761.
(8) Adenosine-GDP-cobinamide + alpha-Ribazole => Cobamide coenzyme. Cobamide coenzyme + GMP <=> Adenosine-GDP-cobinamide + alpha-Ribazole (R05223, EC 2.7.8.26). Catalysed by adenosylcobinamide-GDP ribazoletransferase: Echvi_3760.

Siroheme biosynthesis, glutamyl-tRNA => siroheme (module M00846, partly present)
(1) L-Glutamyl-tRNA(Glu) => (S)-4-Amino-5-oxopentanoate. Reaction R04109 (Echvi_0132, Echvi_2461), as in step 2 of module M00121.
(2) (S)-4-Amino-5-oxopentanoate => 5-Aminolevulinate. Reaction R02272 (Echvi_0150), as in step 3 of module M00121.
(3) 5-Aminolevulinate => Porphobilinogen. Reaction R00036 (Echvi_0578), as in step 4 of module M00121.
(4) Porphobilinogen => Hydroxymethylbilane. Reaction R00084 (Echvi_1744), as in step 5 of module M00121.
(5) Hydroxymethylbilane => Uroporphyrinogen III. Reaction R03165 (Echvi_0625), as in step 6 of module M00121.
(6) Uroporphyrinogen III => Precorrin 2. 2 S-Adenosyl-L-methionine + Uroporphyrinogen III <=> 2 S-Adenosyl-L-homocysteine + Precorrin 2 (R03194, EC 2.1.1.107). Catalysed by uroporphyrin-III C-methyltransferase: Echvi_0980, Echvi_1902.
(7) Precorrin 2 => Sirohydrochlorin. Precorrin 2 + NAD+ <=> Sirohydrochlorin + NADH + H+ (R03947, EC 1.3.1.76). Catalysed by precorrin-2 dehydrogenase: Echvi_0979.
(8) Sirohydrochlorin => Siroheme. Reaction R02864. No gene is listed for this step.

Further reactions
- Coproporphyrin III => Fe-coproporphyrin III. Fe-coproporphyrin III + 2 H+ <=> Coproporphyrin III + Fe2+ (R11329, EC 4.99.1.9). Catalysed by protoporphyrin/coproporphyrin ferrochelatase: Echvi_0647.
- Cob(I)yrinate a,c diamide => Adenosyl cobyrinate a,c diamide. Cob(I)yrinate a,c diamide + ATP <=> Adenosyl cobyrinate a,c diamide + Triphosphate (R05220, EC 2.5.1.17). Catalysed by cob(I)alamin adenosyltransferase: Echvi_2203.
- Uroporphyrinogen I => Coproporphyrinogen I. Uroporphyrinogen I <=> Coproporphyrinogen I + 4 CO2 (R04972, EC 4.1.1.37). Catalysed by uroporphyrinogen decarboxylase: Echvi_1723.
- Protoporphyrin => Magnesium protoporphyrin. ATP + Protoporphyrin + Magnesium cation + H2O <=> ADP + Orthophosphate + Magnesium protoporphyrin + 2 H+ (R03877, EC 6.6.1.1). Catalysed by magnesium chelatase subunit I: Echvi_1605.
- Heme => Heme O. Heme + H2O + trans,trans-Farnesyl diphosphate <=> Heme O + Diphosphate (R07411, EC 2.5.1.141). Catalysed by heme o synthase: Echvi_2105.
- Heme O => Heme A. Heme O + H2O + 2 Acceptor <=> Heme A + 2 Reduced acceptor (R07412, EC 1.17.99.9). Catalysed by heme a synthase: Echvi_2104.
- Cob(I)alamin => Cobamide coenzyme. ATP + Cob(I)alamin <=> Triphosphate + Cobamide coenzyme (R01492, EC 2.5.1.17). Catalysed by cob(I)alamin adenosyltransferase: Echvi_2203.
- Cobinamide => Adenosyl cobinamide. ATP + Cobinamide <=> Triphosphate + Adenosyl cobinamide (R07268, EC 2.5.1.17). Catalysed by cob(I)alamin adenosyltransferase: Echvi_2203.

Modules complete in this genome
- Heme biosynthesis, plants and bacteria, glutamate => heme (M00121)
